One subsystem of Pfuscoglaucum (Penicillium-GEMs), a genome-scale metabolic model of Penicillium fuscoglaucum: 4 reactions and 3 genes.
The model file names no subsystems; reactions are grouped by the subsystem or pathway that their identifiers have in BiGG, VMH, KEGG or MetaCyc, so a group may be only a fragment of its pathway.

1. no name ENZRXN-23566
   an S-ubiquitinyl-[E1 ubiquitin-activating enzyme]-L-cysteine + an [N-terminal E2 ubiquitin-conjugating enzyme]-L-cysteine => an [E1 ubiquitin-activating enzyme]-L-cysteine + an S-ubiquitinyl-[an N-terminal E2 ubiquitin-conjugating enzyme]-L-cysteine  (CCO-CYTOSOL)
   Genes: PfusFM041S006-2g01790

2. no name ENZRXN-23567
   an N-terminal amino acyl-[protein] + an S-ubiquitinyl-[an N-terminal E2 ubiquitin-conjugating enzyme]-L-cysteine => H+ + an N-terminal-monoubiquitinyl-[protein] + an [N-terminal E2 ubiquitin-conjugating enzyme]-L-cysteine  (CCO-CYTOSOL)
   Genes: PfusFM041S006-2g01790

3. no name ENZRXN66-4492
   an [E1 ubiquitin-activating enzyme]-L-cysteine + a [ubiquitin] C-terminal glycine + ATP => AMP + diphosphate + an S-ubiquitinyl-[E1 ubiquitin-activating enzyme]-L-cysteine  (CCO-CYTOSOL)
   Genes: PfusFM041S031-2g05945

4. no name ENZRXN-19398
   an S-ubiquitinyl-[E1 ubiquitin-activating enzyme]-L-cysteine + an [E2 ubiquitin-conjugating enzyme]-L-cysteine => an [E1 ubiquitin-activating enzyme]-L-cysteine + an S-ubiquitinyl-[E2 ubiquitin-conjugating enzyme]-L-cysteine  (CCO-CYTOSOL)
   Genes: PfusFM041S054-1g08417

Subsystem: protein ubiquitination